Organism: Gymnorhina tibicen. Proteins placed by automatic annotation (unreviewed entries).

Member: phosphoenolpyruvate carboxykinase (GTP) (EC 4.1.1.32). Genes: Pck1 (GYMTIB_R04648, A0A7L1B537)
  oxaloacetate + GTP = phosphoenolpyruvate + GDP + CO2 [RHEA:10388]
  L-seryl-[protein] + GTP = O-phospho-L-seryl-[protein] + GDP + H(+) [RHEA:64020]
Member: fructose-bisphosphatase (EC 3.1.3.11). Genes: Fbp2 (GYMTIB_R07156, A0A7L1BC01), Fbp1 (GYMTIB_R07155, A0A7L1BC89)
  beta-D-fructose 1,6-bisphosphate + H2O = beta-D-fructose 6-phosphate + phosphate [RHEA:11064]
Member: glucose-6-phosphatase (EC 3.1.3.9). Genes: G6pc (GYMTIB_R07373, A0A7L1B5V0), G6pc2 (GYMTIB_R01937, A0A7L1BES8)
  D-glucose 6-phosphate + H2O = D-glucose + phosphate [RHEA:16689]
Member: triose-phosphate isomerase (EC 5.3.1.1); methylglyoxal synthase (EC 4.2.3.3). Genes: Tpi1 (GYMTIB_R12154, A0A7L1AMC5)
  D-glyceraldehyde 3-phosphate = dihydroxyacetone phosphate [RHEA:18585]
  dihydroxyacetone phosphate = methylglyoxal + phosphate [RHEA:17937]

Pathway: gluconeogenesis (carbohydrate biosynthesis) in Gymnorhina tibicen.
